EMBL GEMs Caulobacter henricii CB4: Alanine and Aspartate Metabolism
Organism: Caulobacter henricii CB4
5 reactions and 9 genes.
The model file names no subsystems; reactions are grouped by the subsystem or pathway that their identifiers have in BiGG, VMH, KEGG or MetaCyc, so a group may be only a fragment of its pathway.

1. Alanine racemase, EC 5.1.1.1
   L-Alanine <-> D-Alanine  (cytosol)
   Genes: WP_062146208.1

2. L-alanine transaminase, EC 2.6.1.2
   2-Oxoglutarate + L-Alanine <-> L-Glutamate + Pyruvate  (cytosol)
   Genes: WP_062144296.1 or WP_062151515.1

3. Aspartate transaminase, EC 2.6.1.1
   2-Oxoglutarate + L-Aspartate <-> L-Glutamate + Oxaloacetate  (cytosol)
   Genes: WP_062144026.1 or WP_062146995.1 or WP_062147314.1

4. L-asparaginase, EC 3.5.1.38
   L-Asparagine + H2O -> L-Aspartate + Ammonium  (cytosol)
   Genes: WP_062148134.1 or WP_062150308.1

5. L-aspartate oxidase, EC 1.4.3.2
   L-Aspartate + H2O + O2 -> Hydrogen peroxide + Ammonium + Oxaloacetate  (cytosol)
   Genes: WP_062148884.1

Genes: WP_062146208.1, WP_062144296.1, WP_062151515.1, WP_062148134.1, WP_062150308.1, WP_062148884.1, WP_062144026.1, WP_062146995.1, WP_062147314.1